Organism: Bacteroides caccae CL03T12C61. Proteins placed by automatic annotation (unreviewed entries).

Sub-pathway: iminoaspartate from L-aspartate (oxidase route)
Step 1 of 1: L-aspartate oxidase (EC 1.4.3.16). Genes: HMPREF1061_03173 (I9EEY1)
  L-aspartate + O2 = iminosuccinate + H2O2 [RHEA:25876]

Sub-pathway: nicotinate D-ribonucleotide from nicotinate
Step 1 of 1: nicotinate phosphoribosyltransferase (EC 6.3.4.21). Genes: pncB (HMPREF1061_04307, I9PJ23)
  5-phospho-alpha-D-ribose 1-diphosphate + nicotinate + ATP + H2O = nicotinate beta-D-ribonucleotide + ADP + phosphate + diphosphate [RHEA:36163]

Sub-pathway: quinolinate from iminoaspartate
Step 1 of 1: quinolinate synthase (EC 2.5.1.72). Genes: nadA (HMPREF1061_03216, I9PPT2)
  iminosuccinate + dihydroxyacetone phosphate = quinolinate + phosphate + 2 H2O + H(+) [RHEA:25888]

Sub-pathway: nicotinate D-ribonucleotide from quinolinate
Step 1 of 1: nicotinate-nucleotide diphosphorylase (carboxylating) (EC 2.4.2.19). Genes: HMPREF1061_02612 (I8V147)
  nicotinate beta-D-ribonucleotide + CO2 + diphosphate = quinolinate + 5-phospho-alpha-D-ribose 1-diphosphate + 2 H(+) [RHEA:12733]

Sub-pathway: deamido-NAD(+) from nicotinate D-ribonucleotide
Step 1 of 1: nicotinate-nucleotide adenylyltransferase (EC 2.7.7.18). Genes: nadD (HMPREF1061_04239, I9PJY8)
  nicotinate beta-D-ribonucleotide + ATP + H(+) = deamido-NAD(+) + diphosphate [RHEA:22860]

Sub-pathway: NAD(+) from deamido-NAD(+) (L-Gln route)
Step 1 of 1: NAD(+) synthase (glutamine-hydrolyzing) (EC 6.3.5.1). Genes: nadE (HMPREF1061_01150, I9EMG9)
  deamido-NAD(+) + L-glutamine + ATP + H2O = L-glutamate + AMP + diphosphate + NAD(+) + H(+) [RHEA:24384]

Pathway: NAD(+) biosynthesis (cofactor biosynthesis) in Bacteroides caccae CL03T12C61.
